Organism: Lacrimispora celerecrescens. Proteins placed by automatic annotation (unreviewed entries).

Sub-pathway: indole and pyruvate from L-tryptophan
Step 1 of 1: tryptophanase (EC 4.1.99.1). Genes: tnaA (IO98_02435, A0A084JRH2)
  L-tryptophan + H2O = indole + pyruvate + NH4(+) [RHEA:19553]

Pathway: L-tryptophan degradation via pyruvate pathway (amino-acid degradation) in Lacrimispora celerecrescens.
